Organism: Setaria italica
Source: PlantRegMap
Method: promoter scan with the factor's binding motif, no further support

Genes with the motif in their promoter (142):
Seita.3G080000 Seita.7G178900 Seita.7G067000 Seita.2G063600 Seita.8G111200 Seita.7G265900 Seita.5G385400 Seita.3G330500 Seita.6G115000 Seita.2G054900 Seita.4G159000 Seita.8G081100 Seita.9G036600 Seita.5G076800 Seita.1G006300 Seita.1G376000 Seita.6G117700 Seita.9G189400 Seita.3G303300 Seita.3G057500 Seita.J028300 Seita.5G142300 Seita.2G363500 Seita.2G430100 Seita.5G411000
Seita.5G433200 Seita.1G107600 Seita.9G186900 Seita.7G059100 Seita.3G235100 Seita.9G359400 Seita.3G362400 Seita.5G071100 Seita.3G384000 Seita.6G069700 Seita.9G025700 Seita.3G273100 Seita.1G326800 Seita.9G510400 Seita.2G321000 Seita.9G516900 Seita.7G237800 Seita.7G219800 Seita.1G110300 Seita.9G108000 Seita.1G351000 Seita.6G022100 Seita.2G430900 Seita.3G057600 Seita.2G039800
Seita.7G121900 Seita.3G279200 Seita.2G232700 Seita.3G377300 Seita.7G171200 Seita.5G432800 Seita.7G135100 Seita.1G289000 Seita.5G412200 Seita.1G082600 Seita.5G464900 Seita.3G052400 Seita.5G090400 Seita.2G234900 Seita.1G067000 Seita.4G042400 Seita.5G369000 Seita.5G250300 Seita.2G346400 Seita.2G169500 Seita.9G359300 Seita.6G191900 Seita.2G180500 Seita.2G182500 Seita.5G293600
Seita.3G383700 Seita.3G201800 Seita.9G344100 Seita.2G381400 Seita.9G183700 Seita.6G224600 Seita.4G280200 Seita.5G076600 Seita.5G025800 Seita.7G248700 Seita.5G408700 Seita.8G069700 Seita.9G394000 Seita.9G025600 Seita.9G441900 Seita.6G078000 Seita.6G107300 Seita.3G338700 Seita.8G253300 Seita.2G384300 Seita.3G278000 Seita.9G436300 Seita.6G253000 Seita.9G231200 Seita.7G223600
Seita.8G163300 Seita.1G329800 Seita.9G187700 Seita.8G139600 Seita.1G226800 Seita.3G362300 Seita.7G072000 Seita.2G062000 Seita.1G261500 Seita.9G059100 Seita.1G359500 Seita.2G162100 Seita.4G178400 Seita.7G262900 Seita.8G218800 Seita.2G292000 Seita.3G122300 Seita.3G193700 Seita.8G172500 Seita.4G176500 Seita.7G111900 Seita.6G086200 Seita.7G145400 Seita.5G431300 Seita.9G071600
Seita.6G179300 Seita.5G400500 Seita.9G104800 Seita.9G277900 Seita.2G414600 Seita.4G060500 Seita.2G373300 Seita.9G155100 Seita.1G169900 Seita.3G292700 Seita.2G150900 Seita.3G097200 Seita.5G304500 Seita.9G064800 Seita.9G103700 Seita.6G032500 Seita.6G201800

Regulon: Seita.6G223300 targets
